Organism: Thermococcus nautili. Proteins placed by automatic annotation (unreviewed entries).

Sub-pathway: FMN from riboflavin (CTP route)
Step 1 of 1: CTP-dependent riboflavin kinase (EC 2.7.1.161). Genes: ribK (BD01_0450, W8P3T2)
  riboflavin + CTP = CDP + FMN + H(+) [RHEA:25021]

Pathway: FMN biosynthesis (cofactor biosynthesis) in Thermococcus nautili.
